D-Glutamine and D-glutamate metabolism in unclassified Ruminococcus (metagenomic species pangenome msp_0420)
Subsystem of Gut microbiome atlas model msp_0420, a genome-scale metabolic model of unclassified Ruminococcus (metagenomic species pangenome msp_0420). It holds 4 reactions.
The model file names no subsystems; reactions are grouped by the subsystem or pathway that their identifiers have in BiGG, VMH, KEGG or MetaCyc, so a group may be only a fragment of its pathway.

1. L-Glutamate racemase (rxn00193), EC 5.1.1.3
   L-Glutamate <=> D-Glutamate  (cytosol)

2. UDP-N-acetylmuramoyl-L-alanine:D-glutamate ligase(ADP-forming) (rxn02008), EC 6.3.2.9
   ATP + D-Glutamate + UDP-N-acetylmuramoyl-L-alanine => ADP + Phosphate + H+ + UDP-N-acetylmuramoyl-L-alanyl-D-glutamate  (cytosol)

3. D-Glutamine amidohydrolase (rxn01153), EC 3.5.1.2, 3.5.1.35, 3.5.1.38
   H2O + D-Glutamine => NH3 + D-Glutamate  (cytosol)

4. UDP-N-acetylmuramate:L-alanine ligase (ADP-forming) (rxn02286), EC 6.3.2.8
   ATP + L-Alanine + UDP-MurNAc => ADP + Phosphate + H+ + UDP-N-acetylmuramoyl-L-alanine  (cytosol)